MapMan bin: Protein modification > phosphorylation > CMGC protein kinase superfamily > protein kinase (STN)
Species: Aegilops tauschii
Database: MapMan bin assignment (PLAZA 5.0)
Identifier: 18.4.3.8
Parent bin: Protein modification > phosphorylation > CMGC protein kinase superfamily

Genes assigned to this bin (2):
- AET1Gv20718200
- AET1Gv20889600
